Isopentenyl diphosphate biosynthesis via DXP pathway in Cellulomonas denverensis

Class: Isoprenoid biosynthesis. Proteins placed by automatic annotation (unreviewed entries).

Sub-pathway: isopentenyl diphosphate from 1-deoxy-D-xylulose 5-phosphate
Step 1 of 6: 1-deoxy-D-xylulose-5-phosphate reductoisomerase (EC 1.1.1.267). Genes: dxr (HGA03_09120, A0A7X6QZ82)
  2-C-methyl-D-erythritol 4-phosphate + NADP(+) = 1-deoxy-D-xylulose 5-phosphate + NADPH + H(+) [RHEA:13717]
Step 2 of 6: 2-C-methyl-D-erythritol 4-phosphate cytidylyltransferase (EC 2.7.7.60). Genes: ispD (HGA03_09655, A0A7X6QZB4)
  2-C-methyl-D-erythritol 4-phosphate + CTP + H(+) = 4-CDP-2-C-methyl-D-erythritol + diphosphate [RHEA:13429]
Step 3 of 6: 4-(cytidine 5'-diphospho)-2-C-methyl-D-erythritol kinase (EC 2.7.1.148). Genes: ispE (HGA03_01305, A0A7X6KS89)
  4-CDP-2-C-methyl-D-erythritol + ATP = 4-CDP-2-C-methyl-D-erythritol 2-phosphate + ADP + H(+) [RHEA:18437]
Step 4 of 6: 2-C-methyl-D-erythritol 2,4-cyclodiphosphate synthase (EC 4.6.1.12). Genes: ispF (HGA03_09650, A0A7X6KV96)
  4-CDP-2-C-methyl-D-erythritol 2-phosphate = 2-C-methyl-D-erythritol 2,4-cyclic diphosphate + CMP [RHEA:23864]
Step 5 of 6: (E)-4-hydroxy-3-methylbut-2-enyl-diphosphate synthase (flavodoxin) (EC 1.17.7.3). Genes: ispG (HGA03_09140, A0A7X6QZ85)
  (2E)-4-hydroxy-3-methylbut-2-enyl diphosphate + oxidized [flavodoxin] + H2O + 2 H(+) = 2-C-methyl-D-erythritol 2,4-cyclic diphosphate + reduced [flavodoxin] [RHEA:43604]
